Organism: Cronobacter sakazakii ATCC 29544, genome GCF_000982825.1 (Gammaproteobacteria); 11 of 11 orthologous groups of one pathway present.

- MurA, UDP-N-acetylglucosamine enolpyruvyl transferase (COG0766; EC 2.5.1.7): CSK29544_RS02665 (WP_004385080.1, 419 aa)
  phosphoenolpyruvate + UDP-N-acetyl-alpha-D-glucosamine = UDP-N-acetyl-3-O-(1-carboxyvinyl)-alpha-D-glucosamine + phosphate
- MurB, UDP-N-acetylmuramate dehydrogenase (COG0812; 1.3.1.98): CSK29544_RS03280 (WP_029039599.1, 342 aa)
  UDP-N-acetyl-alpha-D-muramate + NADP(+) = UDP-N-acetyl-3-O-(1-carboxyvinyl)-alpha-D-glucosamine + NADPH + H(+)
- MurC, UDP-N-acetylmuramate-alanine ligase (COG0773; EC 6.3.2.8): CSK29544_RS00900 (WP_007892894.1, 488 aa), CSK29544_RS07520 (WP_007897834.1, 459 aa)
  UDP-N-acetyl-alpha-D-muramate + L-alanine + ATP = UDP-N-acetyl-alpha-D-muramoyl-L-alanine + ADP + phosphate + H(+)
- MurD, UDP-N-acetylmuramoylalanine-D-glutamate ligase (COG0771; EC 6.3.2.9): CSK29544_RS00915 (WP_004386401.1, 438 aa)
  UDP-N-acetyl-alpha-D-muramoyl-L-alanine + D-glutamate + ATP = UDP-N-acetyl-alpha-D-muramoyl-L-alanyl-D-glutamate + ADP + phosphate + H(+)
- MurE, UDP-N-acetylmuramyl tripeptide synthase (COG0769; EC 6.3.2.13): CSK29544_RS00930 (WP_029039522.1, 495 aa)
  UDP-N-acetyl-alpha-D-muramoyl-L-alanyl-D-glutamate + meso-2,6-diaminopimelate + ATP = UDP-N-acetyl-alpha-D-muramoyl-L-alanyl-gamma-D-glutamyl-meso-2,6-diaminopimelate + ADP + phosphate + H(+)
- MurF, UDP-N-acetylmuramyl pentapeptide synthase (COG0770; EC 6.3.2.10): CSK29544_RS00925 (WP_007892900.1, 452 aa)
  UDP-N-acetyl-alpha-D-muramoyl-L-alanyl-gamma-D-glutamyl-L-lysine + D-alanyl-D-alanine + ATP = UDP-N-acetyl-alpha-D-muramoyl-L-alanyl-gamma-D-glutamyl-L-lysyl-D-alanyl-D-alanine + ADP + phosphate + H(+)
- Rfe, UDP-N-acetylmuramyl pentapeptide phosphotransferase/UDP-N-acetylglucosamine-1-phosphate transferase (COG0472; EC 2.7.8.13): CSK29544_RS00920 (WP_004386403.1, 360 aa), CSK29544_RS03620 (WP_012126056.1, 366 aa)
  UDP-N-acetyl-alpha-D-muramoyl-L-alanyl-gamma-D-glutamyl-L-lysyl-D-alanyl-D-alanine + di-trans,octa-cis-undecaprenyl phosphate = Mur2Ac(oyl-L-Ala-gamma-D-Glu-L-Lys-D-Ala-D-Ala)-di-trans,octa-cis-undecaprenyl diphosphate + UMP
- MurG, UDP-N-acetylglucosamine:LPS N-acetylglucosamine transferase (COG0707; EC 2.4.1.227): CSK29544_RS00905 (WP_007892896.1, 355 aa)
  Mur2Ac(oyl-L-Ala-gamma-D-Glu-L-Lys-D-Ala-D-Ala)-di-trans,octa-cis-undecaprenyl diphosphate + UDP-N-acetyl-alpha-D-glucosamine = beta-D-GlcNAc-(1->4)-Mur2Ac(oyl-L-Ala-gamma-D-Glu-L-Lys-D-Ala-D-Ala)-di-trans,octa-cis-undecaprenyl diphosphate + UDP + H(+)
- MurI, Glutamate racemase (COG0796; EC 5.1.1.3): CSK29544_RS03735 (WP_029039320.1, 283 aa)
  L-glutamate = D-glutamate
- DdlA, D-alanine-D-alanine ligase (COG1181; EC 6.3.2.4): CSK29544_RS00895 (WP_007892889.1, 306 aa), CSK29544_RS20630 (WP_007902287.1, 366 aa)
  2 D-alanine + ATP = D-alanyl-D-alanine + ADP + phosphate + H(+)
- Alr, Alanine racemase (COG0787; EC 5.1.1.1): CSK29544_RS06865 (WP_007888898.1, 359 aa), CSK29544_RS13675 (WP_007888100.1, 356 aa)
  L-alanine = D-alanine

Pathway or system: Mureine biosynthesis.
